Organism: Ananas comosus
Source: MapMan bin assignment (PLAZA 5.0)

Genes assigned to this bin (1):
- Aco020475

MapMan bin: RNA biosynthesis > organelle machinery > RNA polymerase activities > nuclear-encoded organellar RNA polymerase (NEP)
Identifier: 15.6.1.1
Parent bin: RNA biosynthesis > organelle machinery > RNA polymerase activities
